A KEGG organism pathway
Organism: Oppia nitens (Eukaryotes > Animals > other Arthropods > Chelicerates)
Projected from a reference pathway through KEGG orthologs, so not all of it need apply to this organism.
Only part of this genome's gene assignments is listed here.

Genes
- 128952103: heat shock cognate 71 kDa protein-like [K03283]
- Prp19 (128964618): pre-mRNA-processing factor 19 [K10599; EC 2.3.2.27]
- SmD2 (128951762): small nuclear ribonucleoprotein D2 [K11096]
- SmE (128957672): small nuclear ribonucleoprotein E [K11097]
- SmF (128958746): small nuclear ribonucleoprotein F [K11098]
- LSm3 (128966092): U6 snRNA-associated Sm-like protein LSm3 [K12622]
- 128965689: U6 snRNA-associated Sm-like protein LSm5 [K12624]
- 128957712: U6 snRNA-associated Sm-like protein LSm6 [K12625]
- Hel25E (128953995): ATP-dependent RNA helicase UAP56/SUB2 [K12812; EC 5.6.2.7]
- Dhx15 (128964862): pre-mRNA-splicing factor ATP-dependent RNA helicase DHX15/PRP43 [K12820; EC 5.6.2.6]
- Sf3b5 (128952662): splicing factor 3B subunit 5 [K12832]
- 128960571: ATP-dependent RNA helicase DDX42 [K12835; EC 5.6.2.7]
- U2af38 (128958363): splicing factor U2AF 35 kDa subunit [K12836]
- Prp8 (128964216): pre-mRNA-processing factor 8 [K12856]
- mago (128952724): protein mago nashi [K12877]
- tex (128964865): THO complex subunit 3 [K12880]
- 128952806: ATP-dependent RNA helicase [K13025; EC 5.6.2.7]

Name of this pathway: Spliceosome - Oppia nitens
KEGG pathway ont03040
Class: Genetic Information Processing > Transcription

After transcription, eukaryotic mRNA precursors contain protein-coding exons and noncoding introns. In the following splicing, introns are excised and exons are joined by a macromolecular complex, the spliceosome. The standard spliceosome is made up of five small nuclear ribonucleoproteins (snRNPs), U1, U2, U4, U5, and U6 snRNPs, and several spliceosome-associated proteins (SAPs). Spliceosomes are not a simple stable complex, but a dynamic family of particles that assemble on the mRNA precursor and help fold it into a conformation that allows transesterification to proceed. Various spliceosome forms (e.g. A-, B- and C-complexes) have been identified.
